Organism: Sinorhizobium alkalisoli. Proteins placed by automatic annotation (unreviewed entries).

Sub-pathway: pyridoxine 5'-phosphate from D-erythrose 4-phosphate
Step 4 of 5: 4-hydroxythreonine-4-phosphate dehydrogenase (EC 1.1.1.262). Genes: pdxA (A8M32_22455, A0A1E3V6Z5)
  4-(phosphooxy)-L-threonine + NAD(+) = 3-amino-2-oxopropyl phosphate + CO2 + NADH [RHEA:32275]
Step 5 of 5: pyridoxine 5'-phosphate synthase (EC 2.6.99.2). Genes: pdxJ (A8M32_27530, A0A1E3V479)
  3-amino-2-oxopropyl phosphate + 1-deoxy-D-xylulose 5-phosphate = pyridoxine 5'-phosphate + phosphate + 2 H2O + H(+) [RHEA:15265]

Pathway: pyridoxine 5'-phosphate biosynthesis (cofactor biosynthesis) in Sinorhizobium alkalisoli.
